Organism: Jiangella rhizosphaerae. Proteins placed by automatic annotation (unreviewed entries).

Other members. Genes: DY240_16785 (A0A418KP36)

Pathway: glycosylphosphatidylinositol-anchor biosynthesis (glycolipid biosynthesis) in Jiangella rhizosphaerae.
